Pathway: Peptidoglycan biosynthesis - Corynebacterium auriscanis
KEGG pathway caus00550
Organism: Corynebacterium auriscanis (Prokaryotes > Bacteria > Actinomycetota > Corynebacterium)
The steps and any description are KEGG's general ones. This genome's genes are matched to them by orthology.
Only part of this genome's gene assignments is listed here.
Class: Metabolism > Glycan biosynthesis and metabolism

[Reactions]
UDP-N-acetyl-alpha-D-glucosamine => UDP-N-acetyl-3-(1-carboxyvinyl)-D-glucosamine. Phosphoenolpyruvate + UDP-N-acetyl-alpha-D-glucosamine <=> UDP-N-acetyl-3-(1-carboxyvinyl)-D-glucosamine + Orthophosphate (R00660, EC 2.5.1.7). Catalysed by UDP-N-acetylglucosamine 1-carboxyvinyltransferase: murA (CAURIC_02505).
UDP-N-acetyl-3-(1-carboxyvinyl)-D-glucosamine => UDP-N-acetylmuramate. UDP-N-acetylmuramate + NAD+ <=> UDP-N-acetyl-3-(1-carboxyvinyl)-D-glucosamine + NADH + H+ (R03191, EC 1.3.1.98). Catalysed by UDP-N-acetylmuramate dehydrogenase: murB (CAURIC_10285).
UDP-N-acetylmuramate => UDP-N-acetylmuramoyl-L-alanine. ATP + UDP-N-acetylmuramate + L-Alanine <=> ADP + Orthophosphate + UDP-N-acetylmuramoyl-L-alanine (R03193, EC 6.3.2.8). Catalysed by UDP-N-acetylmuramate--alanine ligase: murC (CAURIC_04160).
UDP-N-acetylmuramoyl-L-alanine => UDP-N-acetylmuramoyl-L-alanyl-D-glutamate. ATP + UDP-N-acetylmuramoyl-L-alanine + D-Glutamate <=> ADP + Orthophosphate + UDP-N-acetylmuramoyl-L-alanyl-D-glutamate (R02783, EC 6.3.2.9). Catalysed by UDP-N-acetylmuramoylalanine--D-glutamate ligase: murD (CAURIC_04145).
UDP-N-acetylmuramoyl-L-alanyl-gamma-D-glutamyl-L-lysine + D-Alanyl-D-alanine => UDPMurNAc(oyl-L-Ala-D-gamma-Glu-L-Lys-D-Ala-D-Ala). ATP + UDP-N-acetylmuramoyl-L-alanyl-gamma-D-glutamyl-L-lysine + D-Alanyl-D-alanine <=> ADP + Orthophosphate + UDPMurNAc(oyl-L-Ala-D-gamma-Glu-L-Lys-D-Ala-D-Ala) (R04573, EC 6.3.2.10). Catalysed by UDP-N-acetylmuramoyl-tripeptide--D-alanyl-D-alanine ligase: murF (CAURIC_04135).
UDPMurNAc(oyl-L-Ala-D-gamma-Glu-L-Lys-D-Ala-D-Ala) + di-trans,poly-cis-Undecaprenyl phosphate => MurAc(oyl-L-Ala-D-gamma-Glu-L-Lys-D-Ala-D-Ala)-diphospho-undecaprenol. UDPMurNAc(oyl-L-Ala-D-gamma-Glu-L-Lys-D-Ala-D-Ala) + di-trans,poly-cis-Undecaprenyl phosphate <=> UMP + MurAc(oyl-L-Ala-D-gamma-Glu-L-Lys-D-Ala-D-Ala)-diphospho-undecaprenol (R05629, EC 2.7.8.13). Catalysed by phospho-N-acetylmuramoyl-pentapeptide-transferase: mraY (CAURIC_04140).
MurAc(oyl-L-Ala-D-gamma-Glu-L-Lys-D-Ala-D-Ala)-diphospho-undecaprenol => Undecaprenyl-diphospho-N-acetylmuramoyl-(N-acetylglucosamine)-L-alanyl-gamma-D-glutamyl-L-lysyl-D-alanyl-D-alanine. MurAc(oyl-L-Ala-D-gamma-Glu-L-Lys-D-Ala-D-Ala)-diphospho-undecaprenol + UDP-N-acetyl-alpha-D-glucosamine <=> Undecaprenyl-diphospho-N-acetylmuramoyl-(N-acetylglucosamine)-L-alanyl-gamma-D-glutamyl-L-lysyl-D-alanyl-D-alanine + UDP (R05662, EC 2.4.1.227). Catalysed by UDP-N-acetylglucosamine--N-acetylmuramyl-(pentapeptide) pyrophosphoryl-undecaprenol N-acetylglucosamine transferase: murG (CAURIC_04155).
UDP-N-acetylmuramoyl-L-alanyl-D-glutamate => UDP-N-acetylmuramoyl-L-alanyl-gamma-D-glutamyl-meso-2,6-diaminopimelate. ATP + UDP-N-acetylmuramoyl-L-alanyl-D-glutamate + meso-2,6-Diaminoheptanedioate <=> ADP + Orthophosphate + UDP-N-acetylmuramoyl-L-alanyl-gamma-D-glutamyl-meso-2,6-diaminopimelate (R02788, EC 6.3.2.13). Catalysed by UDP-N-acetylmuramoyl-L-alanyl-D-glutamate--2,6-diaminopimelate ligase: murE (CAURIC_04130).
UDP-N-acetylmuramoyl-L-alanyl-gamma-D-glutamyl-meso-2,6-diaminopimelate + D-Alanyl-D-alanine => UDP-N-acetylmuramoyl-L-alanyl-D-glutamyl-6-carboxy-L-lysyl-D-alanyl-D-alanine. ATP + UDP-N-acetylmuramoyl-L-alanyl-gamma-D-glutamyl-meso-2,6-diaminopimelate + D-Alanyl-D-alanine <=> ADP + Orthophosphate + UDP-N-acetylmuramoyl-L-alanyl-D-glutamyl-6-carboxy-L-lysyl-D-alanyl-D-alanine (R04617, EC 6.3.2.10). Catalysed by UDP-N-acetylmuramoyl-tripeptide--D-alanyl-D-alanine ligase: murF.
UDP-N-acetylmuramoyl-L-alanyl-D-glutamyl-6-carboxy-L-lysyl-D-alanyl-D-alanine + di-trans,poly-cis-Undecaprenyl phosphate => Undecaprenyl-diphospho-N-acetylmuramoyl-L-alanyl-D-glutamyl-meso-2,6-diaminopimeloyl-D-alanyl-D-alanine. UDP-N-acetylmuramoyl-L-alanyl-D-glutamyl-6-carboxy-L-lysyl-D-alanyl-D-alanine + di-trans,poly-cis-Undecaprenyl phosphate <=> UMP + Undecaprenyl-diphospho-N-acetylmuramoyl-L-alanyl-D-glutamyl-meso-2,6-diaminopimeloyl-D-alanyl-D-alanine (R05630, EC 2.7.8.13). Catalysed by phospho-N-acetylmuramoyl-pentapeptide-transferase: mraY.
Undecaprenyl-diphospho-N-acetylmuramoyl-L-alanyl-D-glutamyl-meso-2,6-diaminopimeloyl-D-alanyl-D-alanine => Undecaprenyl-diphospho-N-acetylmuramoyl-(N-acetylglucosamine)-L-alanyl-D-glutamyl-meso-2,6-diaminopimeloyl-D-alanyl-D-alanine. Undecaprenyl-diphospho-N-acetylmuramoyl-L-alanyl-D-glutamyl-meso-2,6-diaminopimeloyl-D-alanyl-D-alanine + UDP-N-acetyl-alpha-D-glucosamine <=> Undecaprenyl-diphospho-N-acetylmuramoyl-(N-acetylglucosamine)-L-alanyl-D-glutamyl-meso-2,6-diaminopimeloyl-D-alanyl-D-alanine + UDP (R05032, EC 2.4.1.227). Catalysed by UDP-N-acetylglucosamine--N-acetylmuramyl-(pentapeptide) pyrophosphoryl-undecaprenol N-acetylglucosamine transferase: murG.
UDP-N-acetyl-3-(1-carboxyvinyl)-D-glucosamine => UDP-N-acetylmuramate. UDP-N-acetylmuramate + NADP+ <=> UDP-N-acetyl-3-(1-carboxyvinyl)-D-glucosamine + NADPH + H+ (R03192, EC 1.3.1.98). Catalysed by UDP-N-acetylmuramate dehydrogenase: murB.
D-Alanine <=> D-Alanyl-D-alanine. ATP + 2 D-Alanine <=> ADP + Orthophosphate + D-Alanyl-D-alanine (R01150, EC 6.3.2.4). Catalysed by D-alanine-D-alanine ligase: ddl (CAURIC_06635).
di-trans,poly-cis-Undecaprenyl diphosphate => di-trans,poly-cis-Undecaprenyl phosphate. di-trans,poly-cis-Undecaprenyl diphosphate + H2O <=> di-trans,poly-cis-Undecaprenyl phosphate + Orthophosphate (R05627, EC 3.6.1.27). Catalysed by undecaprenyl-diphosphatase: uppP (CAURIC_05260).

[Other genes on the map]
pbpB1 (CAURIC_04125): cell division protein FtsI (penicillin-binding protein 3) [K03587; EC 3.4.16.4]
ftsW1 (CAURIC_00135): Lipid II flippase FtsW [K03588; EC 2.4.99.28]
ftsW2 (CAURIC_04150): Lipid II flippase FtsW [K03588; EC 2.4.99.28]
pbpA (CAURIC_00130): penicillin-binding protein A [K05364]
dacB (CAURIC_01900): serine-type D-Ala-D-Ala carboxypeptidase/endopeptidase (penicillin-binding protein 4) [K07259; EC 3.4.16.4, 3.4.21.-]
